augustus_masked-scaffold7134-abinit-gene-0.3 targets (part 4 of 7)
Eragrostis tef, PlantRegMap

Method: promoter scan with the factor's binding motif, no further support

Genes with the motif in their promoter, continued:
maker-scaffold3063-augustus-gene-1.51, maker-scaffold3067-snap-gene-0.30, maker-scaffold307-snap-gene-0.20, maker-scaffold3074-augustus-gene-0.36, maker-scaffold3078-snap-gene-1.26, maker-scaffold3078-snap-gene-2.35, maker-scaffold3081-snap-gene-0.31, maker-scaffold3083-augustus-gene-0.25, maker-scaffold3087-augustus-gene-0.41, maker-scaffold3087-augustus-gene-1.22, maker-scaffold309-snap-gene-0.26, maker-scaffold3090-snap-gene-0.32, maker-scaffold3092-augustus-gene-0.36, maker-scaffold3092-snap-gene-0.45, maker-scaffold3095-augustus-gene-0.24, maker-scaffold3096-augustus-gene-1.51, maker-scaffold3096-augustus-gene-1.55, maker-scaffold3099-snap-gene-1.37, maker-scaffold3102-snap-gene-1.41, maker-scaffold3102-snap-gene-1.44, maker-scaffold3102-snap-gene-2.12, maker-scaffold3105-augustus-gene-0.10, maker-scaffold3106-augustus-gene-0.52, maker-scaffold3106-snap-gene-0.58, maker-scaffold3108-augustus-gene-0.27,
maker-scaffold3108-augustus-gene-0.35, maker-scaffold3109-augustus-gene-0.18, maker-scaffold3113-augustus-gene-0.20, maker-scaffold3116-augustus-gene-0.28, maker-scaffold3116-augustus-gene-0.32, maker-scaffold3116-augustus-gene-1.49, maker-scaffold3116-augustus-gene-2.32, maker-scaffold3116-snap-gene-0.39, maker-scaffold3116-snap-gene-2.50, maker-scaffold3117-snap-gene-0.38, maker-scaffold312-snap-gene-0.3, maker-scaffold3123-augustus-gene-1.31, maker-scaffold313-augustus-gene-1.25, maker-scaffold3133-augustus-gene-0.19, maker-scaffold3134-augustus-gene-0.29, maker-scaffold3134-snap-gene-0.33, maker-scaffold3139-augustus-gene-0.9, maker-scaffold3139-snap-gene-0.12, maker-scaffold3140-augustus-gene-1.52, maker-scaffold3140-augustus-gene-2.13, maker-scaffold3140-snap-gene-0.37, maker-scaffold3141-augustus-gene-0.26, maker-scaffold3142-augustus-gene-0.18, maker-scaffold3145-snap-gene-0.30, maker-scaffold3145-snap-gene-0.31,
maker-scaffold315-augustus-gene-0.34, maker-scaffold315-snap-gene-0.38, maker-scaffold315-snap-gene-1.51, maker-scaffold3150-snap-gene-0.31, maker-scaffold3151-snap-gene-0.27, maker-scaffold3152-snap-gene-0.27, maker-scaffold3153-augustus-gene-1.35, maker-scaffold3153-augustus-gene-1.45, maker-scaffold3153-snap-gene-0.20, maker-scaffold3162-snap-gene-0.36, maker-scaffold3167-snap-gene-1.59, maker-scaffold317-augustus-gene-0.25, maker-scaffold317-augustus-gene-0.28, maker-scaffold3179-snap-gene-1.13, maker-scaffold3179-snap-gene-1.14, maker-scaffold3180-snap-gene-1.37, maker-scaffold3183-augustus-gene-0.38, maker-scaffold3183-augustus-gene-0.39, maker-scaffold3185-augustus-gene-0.22, maker-scaffold319-augustus-gene-0.27, maker-scaffold319-augustus-gene-1.24, maker-scaffold3190-augustus-gene-0.26, maker-scaffold3190-snap-gene-0.31, maker-scaffold3196-snap-gene-2.35, maker-scaffold3197-snap-gene-1.33,
maker-scaffold3198-augustus-gene-0.17, maker-scaffold3199-augustus-gene-0.12, maker-scaffold320-augustus-gene-0.28, maker-scaffold3201-augustus-gene-0.28, maker-scaffold3203-augustus-gene-0.29, maker-scaffold3203-augustus-gene-1.45, maker-scaffold3203-augustus-gene-3.13, maker-scaffold3203-snap-gene-0.39, maker-scaffold3204-augustus-gene-1.27, maker-scaffold3204-snap-gene-0.34, maker-scaffold3207-augustus-gene-0.23, maker-scaffold3209-snap-gene-0.33, maker-scaffold3210-augustus-gene-0.34, maker-scaffold3210-augustus-gene-1.32, maker-scaffold3210-snap-gene-1.34, maker-scaffold3210-snap-gene-1.40, maker-scaffold3211-augustus-gene-0.26, maker-scaffold3213-snap-gene-0.26, maker-scaffold3216-snap-gene-0.40, maker-scaffold3217-augustus-gene-0.29, maker-scaffold322-snap-gene-0.30, maker-scaffold3223-augustus-gene-0.36, maker-scaffold3223-augustus-gene-1.58, maker-scaffold3223-augustus-gene-2.52, maker-scaffold3223-augustus-gene-2.56,
maker-scaffold3227-augustus-gene-0.31, maker-scaffold3234-augustus-gene-0.51, maker-scaffold3234-augustus-gene-0.52, maker-scaffold3236-snap-gene-0.16, maker-scaffold3236-snap-gene-0.17, maker-scaffold324-augustus-gene-0.25, maker-scaffold324-snap-gene-0.41, maker-scaffold324-snap-gene-1.32, maker-scaffold3244-augustus-gene-0.27, maker-scaffold3244-augustus-gene-1.33, maker-scaffold3244-snap-gene-0.40, maker-scaffold3244-snap-gene-1.37, maker-scaffold3247-augustus-gene-1.45, maker-scaffold3247-snap-gene-0.37, maker-scaffold325-augustus-gene-0.16, maker-scaffold325-augustus-gene-0.18, maker-scaffold3250-augustus-gene-1.23, maker-scaffold3255-augustus-gene-0.39, maker-scaffold3258-augustus-gene-0.35, maker-scaffold3258-snap-gene-0.37, maker-scaffold326-augustus-gene-0.38, maker-scaffold326-augustus-gene-1.41, maker-scaffold326-augustus-gene-1.47, maker-scaffold326-augustus-gene-1.48, maker-scaffold326-snap-gene-0.51,
maker-scaffold326-snap-gene-1.53, maker-scaffold3265-augustus-gene-1.20, maker-scaffold3265-augustus-gene-1.25, maker-scaffold3266-augustus-gene-0.36, maker-scaffold3266-augustus-gene-1.28, maker-scaffold3267-augustus-gene-0.25, maker-scaffold3267-augustus-gene-3.17, maker-scaffold3267-snap-gene-0.33, maker-scaffold3267-snap-gene-2.49, maker-scaffold3269-snap-gene-0.1, maker-scaffold327-snap-gene-0.5, maker-scaffold3270-augustus-gene-0.40, maker-scaffold3270-snap-gene-0.44, maker-scaffold3271-augustus-gene-1.55, maker-scaffold3271-augustus-gene-1.56, maker-scaffold3275-snap-gene-0.45, maker-scaffold3278-augustus-gene-0.6, maker-scaffold328-snap-gene-0.36, maker-scaffold3280-snap-gene-0.41, maker-scaffold3283-snap-gene-0.54, maker-scaffold3285-augustus-gene-0.30, maker-scaffold3285-augustus-gene-1.25, maker-scaffold3286-snap-gene-0.37, maker-scaffold3287-snap-gene-1.17, maker-scaffold3288-snap-gene-0.44,
maker-scaffold3288-snap-gene-0.45, maker-scaffold3288-snap-gene-1.24, maker-scaffold3289-augustus-gene-0.22, maker-scaffold3290-snap-gene-0.19, maker-scaffold3290-snap-gene-0.21, maker-scaffold3291-snap-gene-0.37, maker-scaffold3296-snap-gene-0.10, maker-scaffold330-augustus-gene-0.33, maker-scaffold3306-augustus-gene-0.37, maker-scaffold3312-augustus-gene-0.29, maker-scaffold3313-snap-gene-0.27, maker-scaffold3316-snap-gene-0.40, maker-scaffold3316-snap-gene-0.41, maker-scaffold3318-snap-gene-0.9, maker-scaffold332-snap-gene-2.27, maker-scaffold332-snap-gene-3.9, maker-scaffold3326-snap-gene-2.27, maker-scaffold333-augustus-gene-0.26, maker-scaffold3333-augustus-gene-0.41, maker-scaffold3333-snap-gene-0.50, maker-scaffold3334-augustus-gene-1.33, maker-scaffold3334-augustus-gene-1.36, maker-scaffold3334-snap-gene-0.26, maker-scaffold3334-snap-gene-1.42, maker-scaffold3334-snap-gene-2.33,
maker-scaffold3337-augustus-gene-0.35, maker-scaffold3337-augustus-gene-1.14, maker-scaffold3337-snap-gene-0.40, maker-scaffold3338-augustus-gene-0.22, maker-scaffold3338-augustus-gene-1.23, maker-scaffold334-augustus-gene-0.26, maker-scaffold334-snap-gene-0.34, maker-scaffold3345-augustus-gene-0.30, maker-scaffold3346-augustus-gene-0.19, maker-scaffold3346-snap-gene-0.23, maker-scaffold3350-augustus-gene-0.30, maker-scaffold3353-augustus-gene-0.21, maker-scaffold3353-augustus-gene-0.23, maker-scaffold3355-snap-gene-0.29, maker-scaffold3356-snap-gene-0.35, maker-scaffold3357-augustus-gene-0.17, maker-scaffold3358-augustus-gene-0.34, maker-scaffold3358-snap-gene-0.37, maker-scaffold3360-augustus-gene-0.18, maker-scaffold3368-snap-gene-0.45, maker-scaffold3368-snap-gene-0.47, maker-scaffold3368-snap-gene-1.39, maker-scaffold3373-augustus-gene-0.46, maker-scaffold3377-augustus-gene-0.25, maker-scaffold3377-augustus-gene-0.26,
maker-scaffold3378-augustus-gene-0.31, maker-scaffold3378-snap-gene-2.41, maker-scaffold3387-snap-gene-0.50, maker-scaffold3389-snap-gene-0.25, maker-scaffold3389-snap-gene-0.26, maker-scaffold3392-augustus-gene-0.61, maker-scaffold3392-snap-gene-0.62, maker-scaffold3392-snap-gene-0.69, maker-scaffold3395-augustus-gene-1.19, maker-scaffold3395-augustus-gene-1.21, maker-scaffold3397-augustus-gene-1.21, maker-scaffold3397-snap-gene-0.32, maker-scaffold3400-augustus-gene-1.32, maker-scaffold3400-augustus-gene-3.29, maker-scaffold3400-snap-gene-3.39, maker-scaffold3403-snap-gene-0.13, maker-scaffold3405-augustus-gene-0.23, maker-scaffold3405-snap-gene-1.35, maker-scaffold3407-snap-gene-0.8, maker-scaffold3409-snap-gene-0.14, maker-scaffold3411-snap-gene-1.40, maker-scaffold3412-augustus-gene-3.30, maker-scaffold3413-snap-gene-0.45, maker-scaffold3426-augustus-gene-0.17, maker-scaffold3429-snap-gene-0.43,
maker-scaffold343-augustus-gene-0.49, maker-scaffold3430-augustus-gene-0.32, maker-scaffold3430-snap-gene-1.64, maker-scaffold3430-snap-gene-1.69, maker-scaffold3435-augustus-gene-1.39, maker-scaffold3435-snap-gene-0.42, maker-scaffold3435-snap-gene-2.16, maker-scaffold3436-snap-gene-0.35, maker-scaffold3439-augustus-gene-0.16, maker-scaffold3441-augustus-gene-0.38, maker-scaffold3441-snap-gene-0.42, maker-scaffold3442-augustus-gene-1.28, maker-scaffold3443-snap-gene-1.20, maker-scaffold3446-augustus-gene-0.30, maker-scaffold3449-snap-gene-0.36, maker-scaffold345-snap-gene-1.26, maker-scaffold3455-augustus-gene-0.33, maker-scaffold3455-snap-gene-0.34, maker-scaffold3456-augustus-gene-0.18, maker-scaffold346-augustus-gene-0.25, maker-scaffold346-augustus-gene-2.32, maker-scaffold3460-augustus-gene-2.32, maker-scaffold3460-augustus-gene-2.33, maker-scaffold3460-augustus-gene-2.36, maker-scaffold3460-snap-gene-1.31,
maker-scaffold3462-augustus-gene-0.26, maker-scaffold3466-augustus-gene-0.8, maker-scaffold3467-augustus-gene-0.22, maker-scaffold3468-snap-gene-0.48, maker-scaffold3469-augustus-gene-0.16, maker-scaffold3473-augustus-gene-0.28, maker-scaffold3473-snap-gene-0.36, maker-scaffold3475-augustus-gene-0.26, maker-scaffold3480-snap-gene-0.29, maker-scaffold3487-augustus-gene-1.32, maker-scaffold3487-augustus-gene-1.35, maker-scaffold3490-augustus-gene-0.24, maker-scaffold3494-augustus-gene-0.21, maker-scaffold3494-augustus-gene-0.22, maker-scaffold3495-snap-gene-0.43, maker-scaffold3496-snap-gene-1.26, maker-scaffold3497-snap-gene-0.37, maker-scaffold35-augustus-gene-0.25, maker-scaffold35-snap-gene-1.38, maker-scaffold3505-augustus-gene-0.29, maker-scaffold3506-augustus-gene-0.31, maker-scaffold3506-augustus-gene-0.35, maker-scaffold3506-snap-gene-0.46, maker-scaffold3511-snap-gene-0.38, maker-scaffold3511-snap-gene-0.39,
maker-scaffold3512-augustus-gene-0.26, maker-scaffold3512-augustus-gene-0.27, maker-scaffold3512-snap-gene-0.35, maker-scaffold3515-augustus-gene-0.24, maker-scaffold352-augustus-gene-0.30, maker-scaffold352-snap-gene-0.33, maker-scaffold3522-snap-gene-0.26, maker-scaffold3522-snap-gene-2.30, maker-scaffold3524-augustus-gene-3.27, maker-scaffold3524-snap-gene-3.32, maker-scaffold3530-snap-gene-0.15, maker-scaffold3531-augustus-gene-0.21, maker-scaffold354-augustus-gene-0.33, maker-scaffold354-snap-gene-0.42, maker-scaffold3541-augustus-gene-0.42, maker-scaffold3541-augustus-gene-1.47, maker-scaffold3541-augustus-gene-1.49, maker-scaffold3541-augustus-gene-1.53, maker-scaffold3541-snap-gene-1.64, maker-scaffold3548-augustus-gene-0.44, maker-scaffold3548-augustus-gene-1.40, maker-scaffold3548-augustus-gene-1.43, maker-scaffold3548-augustus-gene-1.47, maker-scaffold3548-augustus-gene-1.53, maker-scaffold3548-augustus-gene-2.43,
maker-scaffold3548-augustus-gene-2.47, maker-scaffold3548-augustus-gene-2.48, maker-scaffold3548-augustus-gene-3.43, maker-scaffold3548-augustus-gene-3.45, maker-scaffold3548-snap-gene-0.49, maker-scaffold3548-snap-gene-0.53, maker-scaffold3548-snap-gene-1.55, maker-scaffold3548-snap-gene-2.60, maker-scaffold355-augustus-gene-1.15, maker-scaffold355-snap-gene-1.18, maker-scaffold3550-augustus-gene-0.29, maker-scaffold3550-snap-gene-2.47, maker-scaffold3550-snap-gene-3.32, maker-scaffold356-augustus-gene-1.33, maker-scaffold3560-augustus-gene-2.29, maker-scaffold3565-snap-gene-0.51, maker-scaffold3569-snap-gene-1.30, maker-scaffold357-augustus-gene-0.43, maker-scaffold357-snap-gene-0.46, maker-scaffold3570-augustus-gene-0.34, maker-scaffold3571-augustus-gene-1.38, maker-scaffold3571-snap-gene-0.28, maker-scaffold3571-snap-gene-1.42, maker-scaffold3572-augustus-gene-0.36, maker-scaffold3573-augustus-gene-0.24,
maker-scaffold3577-augustus-gene-0.18, maker-scaffold3578-augustus-gene-3.27, maker-scaffold3578-snap-gene-0.41, maker-scaffold3580-snap-gene-1.19, maker-scaffold3582-snap-gene-0.28, maker-scaffold3590-augustus-gene-0.32, maker-scaffold3590-augustus-gene-1.27, maker-scaffold3590-augustus-gene-1.30, maker-scaffold3590-snap-gene-0.37, maker-scaffold3591-augustus-gene-0.32, maker-scaffold3591-augustus-gene-0.33, maker-scaffold3591-augustus-gene-1.39, maker-scaffold3591-snap-gene-1.44, maker-scaffold3591-snap-gene-1.45, maker-scaffold3595-snap-gene-0.33, maker-scaffold3597-snap-gene-0.38, maker-scaffold3598-augustus-gene-0.35, maker-scaffold36-augustus-gene-0.37, maker-scaffold36-augustus-gene-1.25, maker-scaffold36-snap-gene-0.40, maker-scaffold360-augustus-gene-1.42, maker-scaffold360-snap-gene-0.23, maker-scaffold3600-augustus-gene-0.8, maker-scaffold3600-snap-gene-0.11, maker-scaffold3601-augustus-gene-1.15,
maker-scaffold3601-snap-gene-0.35, maker-scaffold3602-augustus-gene-0.32, maker-scaffold3602-augustus-gene-0.33, maker-scaffold3602-snap-gene-0.38, maker-scaffold3605-augustus-gene-0.22, maker-scaffold3605-augustus-gene-1.38, maker-scaffold3605-snap-gene-0.23, maker-scaffold3610-augustus-gene-0.18, maker-scaffold3619-snap-gene-0.16, maker-scaffold362-augustus-gene-0.28, maker-scaffold3626-augustus-gene-0.40, maker-scaffold3636-snap-gene-0.12, maker-scaffold364-augustus-gene-0.30, maker-scaffold364-augustus-gene-2.32, maker-scaffold364-augustus-gene-2.41, maker-scaffold364-augustus-gene-3.30, maker-scaffold364-snap-gene-1.38, maker-scaffold364-snap-gene-1.40, maker-scaffold364-snap-gene-1.43, maker-scaffold364-snap-gene-2.54, maker-scaffold364-snap-gene-2.57, maker-scaffold3642-augustus-gene-0.19, maker-scaffold3643-augustus-gene-0.27, maker-scaffold3643-augustus-gene-0.29, maker-scaffold3643-augustus-gene-1.10,
maker-scaffold3647-augustus-gene-0.28, maker-scaffold3648-augustus-gene-1.30, maker-scaffold3651-snap-gene-0.36, maker-scaffold3652-augustus-gene-0.36, maker-scaffold3652-augustus-gene-0.39, maker-scaffold3654-snap-gene-1.37, maker-scaffold366-snap-gene-0.37, maker-scaffold3660-augustus-gene-0.17, maker-scaffold3665-augustus-gene-0.23, maker-scaffold3665-augustus-gene-0.24, maker-scaffold3665-snap-gene-0.28, maker-scaffold3667-augustus-gene-0.13, maker-scaffold3668-augustus-gene-0.24, maker-scaffold3668-augustus-gene-1.44, maker-scaffold3668-snap-gene-0.27, maker-scaffold3672-snap-gene-0.35, maker-scaffold3672-snap-gene-0.37, maker-scaffold3673-augustus-gene-0.17, maker-scaffold3674-augustus-gene-1.31, maker-scaffold3674-snap-gene-0.41, maker-scaffold3674-snap-gene-0.43, maker-scaffold3677-augustus-gene-1.3, maker-scaffold368-augustus-gene-0.28, maker-scaffold368-augustus-gene-1.33, maker-scaffold368-snap-gene-1.43,
maker-scaffold3682-augustus-gene-0.24, maker-scaffold3685-augustus-gene-0.26, maker-scaffold3685-augustus-gene-0.32, maker-scaffold3688-augustus-gene-0.30, maker-scaffold3688-augustus-gene-2.31, maker-scaffold3695-augustus-gene-1.8, maker-scaffold3698-snap-gene-0.21, maker-scaffold3698-snap-gene-0.22, maker-scaffold37-augustus-gene-0.31, maker-scaffold370-augustus-gene-1.25, maker-scaffold370-augustus-gene-2.36, maker-scaffold370-augustus-gene-2.38, maker-scaffold370-snap-gene-0.27, maker-scaffold370-snap-gene-1.33, maker-scaffold3701-snap-gene-0.50, maker-scaffold3703-snap-gene-0.19, maker-scaffold3705-augustus-gene-3.40, maker-scaffold371-augustus-gene-1.42, maker-scaffold3710-snap-gene-0.34, maker-scaffold3712-snap-gene-2.41, maker-scaffold3714-augustus-gene-1.29, maker-scaffold3715-augustus-gene-0.45, maker-scaffold3715-snap-gene-0.52, maker-scaffold3716-snap-gene-2.29, maker-scaffold3719-augustus-gene-0.41,
maker-scaffold372-augustus-gene-0.26, maker-scaffold372-augustus-gene-0.27, maker-scaffold372-augustus-gene-0.29, maker-scaffold372-augustus-gene-1.34, maker-scaffold3722-augustus-gene-0.30, maker-scaffold3722-augustus-gene-1.39, maker-scaffold3724-augustus-gene-0.47, maker-scaffold3724-augustus-gene-1.29, maker-scaffold3724-snap-gene-0.63, maker-scaffold3729-snap-gene-1.12, maker-scaffold373-snap-gene-0.37, maker-scaffold3730-augustus-gene-0.42, maker-scaffold3730-snap-gene-0.44, maker-scaffold3736-snap-gene-0.46, maker-scaffold3737-snap-gene-1.14, maker-scaffold3738-snap-gene-1.9, maker-scaffold3739-snap-gene-0.35, maker-scaffold374-snap-gene-0.38, maker-scaffold374-snap-gene-0.40, maker-scaffold374-snap-gene-1.24, maker-scaffold3749-augustus-gene-0.34, maker-scaffold3749-augustus-gene-0.36, maker-scaffold375-snap-gene-1.32, maker-scaffold375-snap-gene-1.34, maker-scaffold3754-snap-gene-0.45,
maker-scaffold3757-snap-gene-0.15, maker-scaffold376-augustus-gene-1.30, maker-scaffold3761-augustus-gene-0.40, maker-scaffold3761-augustus-gene-0.44, maker-scaffold3764-snap-gene-1.22, maker-scaffold3765-snap-gene-0.42, maker-scaffold3769-augustus-gene-1.6, maker-scaffold3769-snap-gene-0.29, maker-scaffold377-augustus-gene-0.15, maker-scaffold3770-augustus-gene-0.32, maker-scaffold3774-augustus-gene-1.40, maker-scaffold3774-augustus-gene-2.34, maker-scaffold3774-snap-gene-0.16, maker-scaffold3774-snap-gene-1.43, maker-scaffold3779-snap-gene-0.18, maker-scaffold3779-snap-gene-0.19, maker-scaffold3780-augustus-gene-0.33, maker-scaffold3780-snap-gene-1.35, maker-scaffold3784-snap-gene-0.45, maker-scaffold3785-augustus-gene-0.39, maker-scaffold3785-augustus-gene-0.40, maker-scaffold3788-augustus-gene-0.31, maker-scaffold3788-augustus-gene-1.20, maker-scaffold3788-snap-gene-0.38, maker-scaffold38-augustus-gene-0.25,
maker-scaffold3803-augustus-gene-0.27, maker-scaffold3807-augustus-gene-1.46, maker-scaffold3809-augustus-gene-1.48, maker-scaffold3813-snap-gene-0.40, maker-scaffold3816-augustus-gene-1.13, maker-scaffold3818-augustus-gene-0.29, maker-scaffold3818-snap-gene-1.35, maker-scaffold3820-augustus-gene-0.51, maker-scaffold3820-augustus-gene-1.16, maker-scaffold3820-snap-gene-0.56, maker-scaffold3829-augustus-gene-0.46, maker-scaffold3829-augustus-gene-2.14, maker-scaffold3829-snap-gene-0.53, maker-scaffold3829-snap-gene-1.62, maker-scaffold3836-snap-gene-0.6, maker-scaffold3839-snap-gene-1.44, maker-scaffold3842-augustus-gene-1.24, maker-scaffold3844-augustus-gene-0.8, maker-scaffold385-augustus-gene-1.11, maker-scaffold3851-augustus-gene-1.50, maker-scaffold3851-snap-gene-1.56, maker-scaffold3851-snap-gene-1.62, maker-scaffold3851-snap-gene-1.64, maker-scaffold3851-snap-gene-3.41, maker-scaffold3853-augustus-gene-1.31,
maker-scaffold3856-augustus-gene-1.7, maker-scaffold3856-snap-gene-0.28, maker-scaffold3858-snap-gene-0.45, maker-scaffold3859-augustus-gene-0.19, maker-scaffold3859-snap-gene-0.28, maker-scaffold3861-augustus-gene-0.22, maker-scaffold3861-snap-gene-0.25, maker-scaffold3865-augustus-gene-0.26, maker-scaffold3866-snap-gene-1.19, maker-scaffold387-snap-gene-1.31, maker-scaffold3870-augustus-gene-0.13, maker-scaffold3872-snap-gene-0.16, maker-scaffold3873-augustus-gene-0.18, maker-scaffold3873-augustus-gene-0.19, maker-scaffold3878-augustus-gene-0.22, maker-scaffold3878-augustus-gene-0.23, maker-scaffold388-snap-gene-1.30, maker-scaffold3881-augustus-gene-0.9, maker-scaffold389-snap-gene-1.42, maker-scaffold389-snap-gene-2.53, maker-scaffold389-snap-gene-3.19, maker-scaffold3896-snap-gene-0.36, maker-scaffold390-snap-gene-0.38, maker-scaffold3901-augustus-gene-0.31, maker-scaffold3901-augustus-gene-2.18,
maker-scaffold3902-snap-gene-0.23, maker-scaffold3907-snap-gene-0.33, maker-scaffold3907-snap-gene-0.36, maker-scaffold3909-augustus-gene-0.27, maker-scaffold3909-snap-gene-0.34, maker-scaffold3911-augustus-gene-1.23, maker-scaffold3913-augustus-gene-0.10, maker-scaffold3915-snap-gene-0.13, maker-scaffold3921-augustus-gene-0.23, maker-scaffold3921-snap-gene-0.26, maker-scaffold3928-snap-gene-0.23, maker-scaffold3932-augustus-gene-0.15, maker-scaffold3941-augustus-gene-0.29, maker-scaffold3942-augustus-gene-1.39, maker-scaffold3942-snap-gene-0.35, maker-scaffold3946-augustus-gene-0.12, maker-scaffold3949-snap-gene-0.30, maker-scaffold3954-augustus-gene-0.23, maker-scaffold3958-augustus-gene-1.32, maker-scaffold3958-augustus-gene-3.28, maker-scaffold3959-augustus-gene-0.10, maker-scaffold3965-snap-gene-0.23, maker-scaffold397-augustus-gene-0.36, maker-scaffold3971-augustus-gene-0.69, maker-scaffold3971-snap-gene-0.80,
maker-scaffold3973-augustus-gene-1.37, maker-scaffold3979-augustus-gene-0.29, maker-scaffold398-snap-gene-0.41, maker-scaffold398-snap-gene-0.47, maker-scaffold3980-augustus-gene-0.15, maker-scaffold399-augustus-gene-0.37, maker-scaffold399-augustus-gene-1.24, maker-scaffold3990-snap-gene-0.33, maker-scaffold3997-augustus-gene-1.45, maker-scaffold4003-augustus-gene-0.22, maker-scaffold4003-snap-gene-0.32, maker-scaffold4005-snap-gene-0.32, maker-scaffold4005-snap-gene-0.34, maker-scaffold4009-augustus-gene-0.37, maker-scaffold401-augustus-gene-1.33, maker-scaffold401-snap-gene-1.41, maker-scaffold4011-snap-gene-1.48, maker-scaffold4012-augustus-gene-1.33, maker-scaffold4012-snap-gene-1.45, maker-scaffold4018-augustus-gene-0.10, maker-scaffold4022-snap-gene-0.29, maker-scaffold4029-snap-gene-0.14, maker-scaffold4032-snap-gene-0.24, maker-scaffold4033-augustus-gene-0.43, maker-scaffold4033-snap-gene-0.52,
maker-scaffold4037-augustus-gene-2.26, maker-scaffold4037-augustus-gene-3.32, maker-scaffold404-augustus-gene-0.40, maker-scaffold404-augustus-gene-1.24, maker-scaffold404-augustus-gene-2.37, maker-scaffold404-augustus-gene-4.29, maker-scaffold404-augustus-gene-5.40, maker-scaffold404-snap-gene-2.42, maker-scaffold404-snap-gene-2.49, maker-scaffold404-snap-gene-5.53, maker-scaffold404-snap-gene-6.34, maker-scaffold405-augustus-gene-0.25, maker-scaffold405-augustus-gene-1.18, maker-scaffold405-augustus-gene-1.20, maker-scaffold4053-augustus-gene-0.35, maker-scaffold4056-augustus-gene-1.38, maker-scaffold4056-snap-gene-0.20, maker-scaffold4056-snap-gene-1.42, maker-scaffold4056-snap-gene-1.43, maker-scaffold4057-augustus-gene-0.28, maker-scaffold4057-snap-gene-0.35, maker-scaffold4064-snap-gene-0.41, maker-scaffold4070-augustus-gene-0.16, maker-scaffold4071-snap-gene-0.25, maker-scaffold4076-augustus-gene-0.36,
maker-scaffold4076-snap-gene-0.44, maker-scaffold409-augustus-gene-1.42, maker-scaffold409-snap-gene-1.59, maker-scaffold409-snap-gene-2.69, maker-scaffold409-snap-gene-2.70, maker-scaffold4090-augustus-gene-0.26, maker-scaffold4090-augustus-gene-1.23, maker-scaffold4093-snap-gene-0.20, maker-scaffold4100-augustus-gene-0.24, maker-scaffold4103-augustus-gene-0.22, maker-scaffold4103-augustus-gene-2.37, maker-scaffold4106-augustus-gene-1.44, maker-scaffold4107-augustus-gene-0.24, maker-scaffold4113-snap-gene-1.43, maker-scaffold4116-snap-gene-0.35, maker-scaffold4116-snap-gene-1.45, maker-scaffold4117-snap-gene-1.47, maker-scaffold4121-augustus-gene-0.22, maker-scaffold4122-snap-gene-1.42, maker-scaffold4124-augustus-gene-0.20, maker-scaffold4124-snap-gene-0.24, maker-scaffold4127-augustus-gene-0.10, maker-scaffold4127-augustus-gene-0.9, maker-scaffold4128-snap-gene-0.47, maker-scaffold4134-snap-gene-0.24,
maker-scaffold414-augustus-gene-0.29, maker-scaffold414-augustus-gene-0.30, maker-scaffold414-augustus-gene-1.27, maker-scaffold414-snap-gene-0.37, maker-scaffold4141-snap-gene-0.17, maker-scaffold4153-augustus-gene-0.8, maker-scaffold4156-augustus-gene-0.43, maker-scaffold4157-augustus-gene-0.19, maker-scaffold4157-snap-gene-0.27, maker-scaffold4159-augustus-gene-1.21, maker-scaffold416-augustus-gene-3.28, maker-scaffold416-snap-gene-1.27, maker-scaffold4168-augustus-gene-0.34, maker-scaffold4172-augustus-gene-0.31, maker-scaffold4174-augustus-gene-1.32, maker-scaffold418-augustus-gene-0.9, maker-scaffold4184-augustus-gene-0.37, maker-scaffold4190-augustus-gene-0.26, maker-scaffold4190-snap-gene-0.34, maker-scaffold4194-snap-gene-3.46, maker-scaffold4196-augustus-gene-0.10, maker-scaffold42-augustus-gene-1.8, maker-scaffold4201-augustus-gene-0.22, maker-scaffold4201-augustus-gene-0.23, maker-scaffold4205-augustus-gene-0.31,
maker-scaffold4208-snap-gene-0.39, maker-scaffold421-snap-gene-0.10, maker-scaffold4217-snap-gene-0.9, maker-scaffold4222-augustus-gene-0.43, maker-scaffold4222-augustus-gene-1.15, maker-scaffold4224-augustus-gene-0.22, maker-scaffold4224-snap-gene-1.32, maker-scaffold4227-snap-gene-0.27, maker-scaffold423-snap-gene-0.41, maker-scaffold4230-augustus-gene-0.24, maker-scaffold4230-snap-gene-1.31, maker-scaffold4235-augustus-gene-0.32, maker-scaffold4241-augustus-gene-0.25, maker-scaffold425-augustus-gene-0.33, maker-scaffold425-augustus-gene-0.34, maker-scaffold425-snap-gene-1.26, maker-scaffold4252-snap-gene-0.49, maker-scaffold4252-snap-gene-0.51, maker-scaffold4254-augustus-gene-0.17, maker-scaffold426-augustus-gene-0.26, maker-scaffold4262-snap-gene-0.32, maker-scaffold4269-augustus-gene-0.27, maker-scaffold4269-snap-gene-0.29, maker-scaffold4270-augustus-gene-0.24, maker-scaffold4270-snap-gene-0.32,
maker-scaffold4270-snap-gene-1.23, maker-scaffold4278-snap-gene-1.56, maker-scaffold4284-snap-gene-1.44, maker-scaffold4286-snap-gene-0.27, maker-scaffold4287-snap-gene-0.10, maker-scaffold4291-snap-gene-0.34, maker-scaffold4293-augustus-gene-0.27, maker-scaffold4294-augustus-gene-0.7, maker-scaffold4295-snap-gene-0.36, maker-scaffold4295-snap-gene-0.40, maker-scaffold4296-augustus-gene-0.25, maker-scaffold4297-augustus-gene-0.32, maker-scaffold4299-augustus-gene-0.7, maker-scaffold4300-snap-gene-0.23, maker-scaffold4301-augustus-gene-0.34, maker-scaffold4301-augustus-gene-0.35, maker-scaffold4305-augustus-gene-0.31, maker-scaffold4305-augustus-gene-0.36, maker-scaffold431-snap-gene-0.23, maker-scaffold4314-snap-gene-2.40, maker-scaffold4314-snap-gene-3.33, maker-scaffold4316-augustus-gene-1.39, maker-scaffold4318-augustus-gene-0.25, maker-scaffold4318-snap-gene-1.37, maker-scaffold4321-augustus-gene-0.24,
maker-scaffold4324-snap-gene-0.32, maker-scaffold4325-snap-gene-0.20, maker-scaffold4326-snap-gene-0.7, maker-scaffold433-augustus-gene-2.57, maker-scaffold433-augustus-gene-2.61, maker-scaffold4335-augustus-gene-0.9, maker-scaffold434-snap-gene-0.39, maker-scaffold4340-augustus-gene-0.19, maker-scaffold4342-augustus-gene-0.28, maker-scaffold4342-augustus-gene-0.29, maker-scaffold4342-augustus-gene-1.25, maker-scaffold4342-augustus-gene-1.26, maker-scaffold4342-snap-gene-2.16, maker-scaffold4342-snap-gene-2.17, maker-scaffold4347-augustus-gene-0.13, maker-scaffold4349-augustus-gene-2.39, maker-scaffold4349-augustus-gene-3.32, maker-scaffold4349-snap-gene-3.37, maker-scaffold4353-augustus-gene-0.30, maker-scaffold4353-snap-gene-0.37, maker-scaffold4359-augustus-gene-0.21, maker-scaffold4359-snap-gene-1.41, maker-scaffold4369-augustus-gene-0.26, maker-scaffold4369-augustus-gene-0.27, maker-scaffold4369-augustus-gene-0.28,
maker-scaffold4369-augustus-gene-1.21, maker-scaffold4369-augustus-gene-1.22, maker-scaffold4370-augustus-gene-0.18, maker-scaffold4370-snap-gene-0.20, maker-scaffold4373-snap-gene-0.27, maker-scaffold4373-snap-gene-1.25, maker-scaffold438-snap-gene-0.22, maker-scaffold4380-snap-gene-1.47, maker-scaffold4382-augustus-gene-0.29, maker-scaffold4382-augustus-gene-0.33, maker-scaffold4382-augustus-gene-1.45, maker-scaffold4387-augustus-gene-0.16, maker-scaffold4392-snap-gene-1.19, maker-scaffold4392-snap-gene-1.20, maker-scaffold4393-snap-gene-0.25, maker-scaffold4397-snap-gene-0.28, maker-scaffold4398-augustus-gene-0.15, maker-scaffold4398-augustus-gene-0.16, maker-scaffold440-augustus-gene-1.19, maker-scaffold4404-augustus-gene-0.25, maker-scaffold4404-snap-gene-0.31, maker-scaffold441-snap-gene-0.31, maker-scaffold441-snap-gene-1.37, maker-scaffold441-snap-gene-1.38, maker-scaffold4414-augustus-gene-0.39,
maker-scaffold4415-augustus-gene-0.31, maker-scaffold4418-augustus-gene-0.25, maker-scaffold4418-snap-gene-0.28, maker-scaffold442-augustus-gene-3.13, maker-scaffold442-snap-gene-0.53, maker-scaffold442-snap-gene-1.44, maker-scaffold442-snap-gene-2.30, maker-scaffold442-snap-gene-3.17, maker-scaffold4420-augustus-gene-1.24, maker-scaffold4420-snap-gene-1.28, maker-scaffold4426-augustus-gene-0.21, maker-scaffold4427-snap-gene-0.30, maker-scaffold4428-snap-gene-0.35, maker-scaffold4431-augustus-gene-1.39, maker-scaffold4431-augustus-gene-2.28, maker-scaffold4431-snap-gene-1.41, maker-scaffold4431-snap-gene-1.42, maker-scaffold4431-snap-gene-2.31, maker-scaffold4431-snap-gene-3.47, maker-scaffold4435-snap-gene-0.57, maker-scaffold4438-snap-gene-0.45, maker-scaffold444-snap-gene-0.45, maker-scaffold4441-augustus-gene-1.26, maker-scaffold4441-snap-gene-0.31, maker-scaffold445-snap-gene-1.37,
maker-scaffold4451-augustus-gene-2.60, maker-scaffold4451-snap-gene-2.65, maker-scaffold4451-snap-gene-2.67, maker-scaffold4451-snap-gene-2.70, maker-scaffold4452-augustus-gene-0.27, maker-scaffold4452-snap-gene-0.30, maker-scaffold4453-snap-gene-0.44, maker-scaffold4453-snap-gene-0.46, maker-scaffold4455-snap-gene-0.28, maker-scaffold4456-snap-gene-0.29, maker-scaffold446-augustus-gene-1.14, maker-scaffold446-augustus-gene-1.17, maker-scaffold446-snap-gene-0.38, maker-scaffold446-snap-gene-0.45, maker-scaffold4465-augustus-gene-0.28, maker-scaffold447-snap-gene-0.24, maker-scaffold4470-augustus-gene-0.26, maker-scaffold4472-snap-gene-0.36, maker-scaffold4472-snap-gene-0.37, maker-scaffold4472-snap-gene-0.40, maker-scaffold4482-augustus-gene-0.16, maker-scaffold4484-snap-gene-0.35, maker-scaffold4484-snap-gene-0.38, maker-scaffold4485-augustus-gene-0.16, maker-scaffold4486-snap-gene-0.31,
maker-scaffold4489-augustus-gene-0.28, maker-scaffold449-augustus-gene-0.29, maker-scaffold449-augustus-gene-2.30, maker-scaffold449-snap-gene-0.41, maker-scaffold449-snap-gene-1.39, maker-scaffold4494-augustus-gene-0.14, maker-scaffold4496-augustus-gene-1.16, maker-scaffold4497-augustus-gene-0.10, maker-scaffold45-snap-gene-0.22, maker-scaffold450-snap-gene-1.25, maker-scaffold450-snap-gene-1.26, maker-scaffold4500-augustus-gene-0.34, maker-scaffold4505-snap-gene-0.31, maker-scaffold4508-snap-gene-0.49, maker-scaffold4509-augustus-gene-0.28, maker-scaffold451-augustus-gene-0.34, maker-scaffold4510-snap-gene-0.11, maker-scaffold4511-snap-gene-0.10, maker-scaffold4514-augustus-gene-0.17, maker-scaffold4515-augustus-gene-0.33, maker-scaffold4515-augustus-gene-2.23, maker-scaffold4515-snap-gene-0.36, maker-scaffold4520-augustus-gene-1.28, maker-scaffold4524-snap-gene-1.31, maker-scaffold4527-augustus-gene-0.26
